Organism: Verticillium longisporum. Proteins placed by automatic annotation (unreviewed entries).

Other members. Genes: BN1708_003075 (A0A0G4L730), BN1708_005042 (A0A0G4M6U1)

Pathway: pyridoxal 5'-phosphate salvage (cofactor metabolism) in Verticillium longisporum.
